Clusters of the STRING functional association network
Organism: Haloferax mediterranei ATCC 33500

Mostly uncharacterized, incl. Protein of unknown function (DUF502), and Protein of unknown function DUF3179: rhaT, HFX_RS01535, HFX_RS01835, HFX_RS02310, HFX_RS04065, HFX_RS04070, livJ, HFX_RS04725, HFX_RS05100, HFX_RS05105, HFX_RS08440, slpA, HFX_RS08450, HFX_RS08455, HFX_RS08460, HFX_RS08465, serA5, HFX_RS13370, HFX_RS13360, HFX_RS09915, gph-5, HFX_RS14825, HFX_RS14830
Mixed, incl. Protein of unknown function (DUF502), and Protein of unknown function DUF3179: rhaT, HFX_RS01535, HFX_RS01835, HFX_RS02310, HFX_RS04065, HFX_RS04070, livJ, HFX_RS04725, HFX_RS05100, HFX_RS05105, serA5, HFX_RS13370, HFX_RS13360, HFX_RS09915, gph-5, HFX_RS14825, HFX_RS14830
Mixed, incl. Protein of unknown function (DUF502), and Protein of unknown function DUF3179: rhaT, HFX_RS01535, HFX_RS01835, HFX_RS02310, HFX_RS04065, HFX_RS04070, livJ, HFX_RS04725, serA5, HFX_RS13370, HFX_RS13360
Mixed, incl. Protein of unknown function (DUF502), and alanyl-tRNA aminoacylation: HFX_RS01535, HFX_RS04065, HFX_RS04070, livJ, HFX_RS04725
Mixed, incl. Rotamase, and Zinc finger C2H2-type: HFX_RS08440, slpA, HFX_RS08450, HFX_RS08455, HFX_RS08460, HFX_RS08465
Mixed, incl. Glycoside hydrolase superfamily, and Carbohydrate transmembrane transporter activity: cat1, kdgK1, amy1, HFX_RS02590, amyP1, malG, malF, malE, malK, kdgA1, gfo4, amy3, trxB-3, HFX_RS07455, HFX_RS07580, HFX_RS07585, galK, gnaD, malQ, amy4, ugpB, HFX_RS11850, HFX_RS10025, HFX_RS10020, HFX_RS10015, malK-2, malFG-4, malFG-5, rbsB-2, HFX_2709, bcp-6, mviM, HFX_RS09935, ugpC3, ugpE, ugpA, HFX_RS09080
Mixed, incl. Glycoside hydrolase superfamily, and Carbohydrate transmembrane transporter activity: cat1, amy1, HFX_RS02590, amyP1, malG, malF, malE, malK, amy3, malQ, amy4, ugpB, HFX_RS10025, HFX_RS10015, malK-2, malFG-4, malFG-5, rbsB-2, HFX_2709, bcp-6, ugpC3, ugpE, ugpA, HFX_RS09080
Mixed, incl. Carbohydrate transmembrane transporter activity, and Glycoside hydrolase superfamily: cat1, amyP1, malG, malF, malE, malK, amy3, malQ, amy4, ugpB, malK-2, malFG-4, malFG-5, rbsB-2, ugpC3, ugpE, ugpA, HFX_RS09080
Mixed, incl. ABC-type maltose transporter activity, and MalK, OB fold domain: malG, malF, malE, malK, malK-2, malFG-4, malFG-5, rbsB-2, ugpC3, ugpE, ugpA, HFX_RS09080
MalK, OB fold domain, and ABC-type maltose transporter activity: malG, malF, malE, malK, malK-2
Mixed, incl. Box C/D RNP complex, and tRNA wobble cytosine modification: HFX_RS00700, tpc, nop1, sik1, tmcA, rpl7AE
Glycoside hydrolase superfamily: cat1, amyP1, amy3, malQ, amy4
Mixed, incl. Gfo/Idh/MocA-like oxidoreductase, N-terminal, and Xylose isomerase-like TIM barrel: kdgK1, kdgA1, gfo4, trxB-3, HFX_RS07455, gnaD, HFX_RS11850, HFX_RS10020, mviM, HFX_RS09935
Gfo/Idh/MocA-like oxidoreductase, N-terminal, and Xylose isomerase-like TIM barrel: gfo4, HFX_RS11850, HFX_RS10020, mviM, HFX_RS09935
Mostly uncharacterized, incl. Type II/IV secretion system protein, and TTHA0068-like superfamily: HFX_RS03415, virB11-2, HFX_RS03430, HFX_RS03435, HFX_RS03440, HFX_RS03445, HFX_RS03450, HFX_RS03455, HFX_RS03460, HFX_RS03465, HFX_RS03470, HFX_RS05665, HFX_RS05670, HFX_RS05675, HFX_RS05680, HFX_RS05685, HFX_RS05690, HFX_RS05695, virB11-4, HFX_RS09340, HFX_RS09335, HFX_RS09330, HFX_RS09325
Mostly uncharacterized, incl. TTHA0068-like superfamily, and Type II secretion system GspF domain superfamily: HFX_RS05665, HFX_RS05670, HFX_RS05675, HFX_RS05680, HFX_RS05685, HFX_RS05690, HFX_RS05695, virB11-4, HFX_RS09340, HFX_RS09335, HFX_RS09330, HFX_RS09325
Mixed, incl. Type II secretion system GspF domain superfamily, and Type II/IV secretion system protein: HFX_RS05670, HFX_RS05675, HFX_RS05685, HFX_RS05690, HFX_RS05695, virB11-4
Mostly uncharacterized, incl. DDH domain, and Type II/IV secretion system protein: HFX_RS03415, virB11-2, HFX_RS03430, HFX_RS03435, HFX_RS03440, HFX_RS03445, HFX_RS03450, HFX_RS03455, HFX_RS03460, HFX_RS03465, HFX_RS03470
Mostly uncharacterized, incl. NAD(P)-binding domain: HFX_RS03435, HFX_RS03440, HFX_RS03445, HFX_RS03450, HFX_RS03455, HFX_RS03460
Mostly uncharacterized, incl. Creatinine amidohydrolase, and OsmC/Ohr family: HFX_RS01305, HFX_RS01315, HFX_RS01325, spoIVFB, HFX_RS01730, arsR-3, HFX_RS01885, HFX_RS01895, HFX_RS02330, HFX_RS02705, HFX_RS02715, camH3, HFX_RS06600, HFX_RS06605, hcpE, HFX_RS06615, HFX_RS06620, betA, pgsA, osmC-2, HFX_RS06785, HFX_RS07595, HFX_RS10220, HFX_RS10215, HFX_RS10205, HFX_RS10200, yfmJ1, dox, HFX_RS20050, HFX_RS09450, HFX_2820, HFX_RS09445
Mixed, incl. Creatinine amidohydrolase, and Dioxygenase: HFX_RS01305, HFX_RS01315, HFX_RS01325, spoIVFB, HFX_RS01730, arsR-3, HFX_RS01885, HFX_RS01895, HFX_RS02330, HFX_RS02705, HFX_RS02715, camH3, osmC-2, HFX_RS06785, HFX_RS07595, dox, HFX_RS20050, HFX_RS09450, HFX_2820, HFX_RS09445
Mixed, incl. Creatinine amidohydrolase, and Dioxygenase: HFX_RS01730, arsR-3, HFX_RS01885, HFX_RS01895, HFX_RS02330, camH3, osmC-2, HFX_RS06785, HFX_RS07595, dox, HFX_RS20050, HFX_RS09450, HFX_2820, HFX_RS09445
Creatinine amidohydrolase, and Nucleophile aminohydrolases, N-terminal: HFX_RS01730, HFX_RS02330, camH3, HFX_RS07595, HFX_RS09450
Dioxygenase, and Transcription regulator activity: arsR-3, HFX_RS01885, HFX_RS01895, dox, HFX_RS20050
Mixed, incl. Peptidase family M50, and Plastocyanin: HFX_RS01305, HFX_RS01315, HFX_RS01325, spoIVFB, HFX_RS02705, HFX_RS02715
Mostly uncharacterized, incl. Fumarylacetoacetase-like, C-terminal, and Racemase and epimerase activity, acting on amino acids and derivatives: HFX_RS06600, HFX_RS06605, hcpE, HFX_RS06615, HFX_RS06620, betA, pgsA, HFX_RS10220, HFX_RS10215, HFX_RS10205, HFX_RS10200, yfmJ1
Mixed, incl. Fumarylacetoacetase-like, C-terminal, and CDP-alcohol phosphatidyltransferase: hcpE, HFX_RS06615, HFX_RS06620, betA, pgsA
Mixed, incl. Racemase and epimerase activity, acting on amino acids and derivatives, and Alcohol dehydrogenase-like, C-terminal: HFX_RS10220, HFX_RS10215, HFX_RS10205, HFX_RS10200, yfmJ1
Mixed, incl. One-carbon metabolism, and Integral component of plasma membrane: HFX_RS10555, HFX_RS10545, HFX_RS10540, rbnBN1, HFX_RS10525, mch, HFX_RS10515
Mostly uncharacterized, incl. Domain of unknown function DUF58, and Universal stress protein A family: htpX1, tfx, HFX_RS01385, HFX_RS01390, HFX_RS01775, HFX_RS01780, HFX_RS01785, usp14, tp27, HFX_RS01845, HFX_RS02295, HFX_RS02300, HFX_RS02950, HFX_RS02955, HFX_RS02960, moxR2, HFX_RS03165, HFX_RS03170, HFX_RS19960, phfZ, usp, HFX_0875, HFX_RS04240, HFX_RS06185, HFX_RS06190, HFX_RS06195, lrp-2, aspC, usp1, HFX_RS06215, HFX_RS06220, moxR, HFX_RS13315, HFX_RS13310, HFX_RS13305, HFX_RS13300, HFX_RS12365, HFX_RS12355, HFX_RS12350, HFX_RS12345, rdfA, HFX_RS12335, HFX_RS12330, HFX_RS12320, HFX_RS12315, htpX3, HFX_RS08920
Mostly uncharacterized, incl. Domain of unknown function DUF58, and Peptidase M48: htpX1, tfx, HFX_RS01385, HFX_RS01390, tp27, HFX_RS01845, HFX_RS02950, HFX_RS02955, HFX_RS02960, moxR2, HFX_RS03165, HFX_RS03170, HFX_RS19960, phfZ, HFX_RS06185, HFX_RS06190, HFX_RS06195, lrp-2, aspC, usp1, HFX_RS06215, HFX_RS06220, moxR, HFX_RS13315, HFX_RS13310, HFX_RS13305, HFX_RS13300, HFX_RS12365, HFX_RS12355, HFX_RS12350, HFX_RS12345, rdfA, HFX_RS12335, HFX_RS12330, HFX_RS12320, HFX_RS12315, htpX3, HFX_RS08920
Mostly uncharacterized, incl. Toxin metabolic process, and Actin binding: tfx, HFX_RS01385, HFX_RS01390, HFX_RS06185, HFX_RS06190, HFX_RS06195, lrp-2, aspC, usp1, HFX_RS06215, HFX_RS06220, HFX_RS12365, HFX_RS12355, HFX_RS12350, HFX_RS12345, rdfA, HFX_RS12335, HFX_RS12330, HFX_RS12320, HFX_RS12315
Mixed, incl. Toxin metabolic process, and TRAM domain: tfx, HFX_RS01385, HFX_RS01390, HFX_RS06185, HFX_RS06190, HFX_RS06195, lrp-2, aspC, usp1, HFX_RS06215, HFX_RS06220
Mixed, incl. Toxin metabolic process, and Aminotransferases, class-I, pyridoxal-phosphate-binding site: HFX_RS06185, HFX_RS06190, HFX_RS06195, lrp-2, aspC, usp1
Mixed, incl. Actin binding, and Domain of unknown function DUF58: HFX_RS12355, HFX_RS12350, HFX_RS12345, rdfA, HFX_RS12335
Mixed, incl. Peptidase M48, and Domain of unknown function DUF4129: htpX1, tp27, HFX_RS01845, HFX_RS02950, HFX_RS02955, HFX_RS02960, moxR2, HFX_RS03165, HFX_RS03170, HFX_RS19960, phfZ, moxR, HFX_RS13315, HFX_RS13310, HFX_RS13305, HFX_RS13300, htpX3, HFX_RS08920
Mixed, incl. Peptidase M48, and Phenazine biosynthesis-like protein: htpX1, moxR2, HFX_RS03165, HFX_RS03170, HFX_RS19960, phfZ, htpX3
Mixed, incl. Domain of unknown function DUF4129, and ATPase, AAA-3: moxR, HFX_RS13315, HFX_RS13310, HFX_RS13305, HFX_RS13300
Universal stress protein A family, and Transmembrane: HFX_RS02295, HFX_RS02300, usp, HFX_0875, HFX_RS04240
Mostly uncharacterized, incl. AsnC-type HTH domain, and E1-E2 ATPase: trh2, arsR, hat1, HFX_RS00950, lrp, HFX_0467, HFX_RS02275, aprE, ctpA, HFX_RS04550, HFX_RS04555, HFX_RS04560, tpa04, HFX_RS04570, cbaE, hcpB, HFX_RS04595, HFX_RS04835, sub, HFX_RS04845, pepQ1, HFX_1012, HFX_RS04940, lrpA1, smtA-3, HFX_RS07170, HFX_RS07800, HFX_RS07805, cutA, copA3, lrp-3, HFX_RS14330, HFX_RS13930, lrp-4, rhaT-2, arsR-17, HFX_RS11710, HFX_RS11705, fxsA, HFX_RS11500, HFX_RS11495, HFX_RS11380, HFX_RS11375, HFX_RS11370, HFX_RS11365, HFX_RS11355, copA5, arsR-19, HFX_RS11035, HFX_RS20625, lrp-6, HFX_2539, HFX_RS10475, pps2, HFX_2677, mgtC2-2
